Coenzyme metabolism > NAD/NADP biosynthesis > de-novo pathway > quinolinate synthase
Calamus simplicifolius, MapMan bin assignment (PLAZA 5.0)

Identifier: 7.9.1.2
Parent bin: Coenzyme metabolism > NAD/NADP biosynthesis > de-novo pathway

Genes assigned to this bin (1):
- CALSI_Maker00005594
